MapMan bin: Cell cycle organisation > mitosis and meiosis > meiotic recombination > meiotic crossover > class II interference-insensitive crossover pathway > MUS81-dependent pathway
Species: Magnolia biondii
Database: MapMan bin assignment (PLAZA 5.0)
Identifier: 13.3.5.5.2.1
Parent bin: Cell cycle organisation > mitosis and meiosis > meiotic recombination > meiotic crossover > class II interference-insensitive crossover pathway
Child terms with annotated genes: Cell cycle organisation > mitosis and meiosis > meiotic recombination > meiotic crossover > class II interference-insensitive crossover pathway > MUS81-dependent pathway > MUS81-EME1 Holliday junction cleavage heterodimer (2)

Cell cycle organisation > mitosis and meiosis > meiotic recombination > meiotic crossover > class II interference-insensitive crossover pathway > MUS81-dependent pathway > MUS81-EME1 Holliday junction cleavage heterodimer (2):
MBI17_g24522_MAGBIO MBI17_g33308_MAGBIO
